Pyrimidine metabolism - Candidatus Borrelia mahuryensis
KEGG pathway borr00240
Organism: Candidatus Borrelia mahuryensis (Prokaryotes > Bacteria > Spirochaetota > Borrelia)
Genes are placed on KEGG's reference pathway by orthology. The organism may not use every step.
Only part of this genome's gene assignments is listed here.
Class: Metabolism > Nucleotide metabolism

[Pyrimidine deoxyribonucleotide biosynthesis, UDP => dTTP (module M00938, partly present)]
1) UDP => dUDP. dUDP + Thioredoxin disulfide + H2O <=> Thioredoxin + UDP (R02018, EC 1.17.4.1). Catalysed by ribonucleoside-diphosphate reductase alpha chain: nrdE (F0310_04255); ribonucleoside-diphosphate reductase beta chain: nrdF (F0310_04250).
2) dUDP <=> dUTP. Reaction R02331.
3) dUTP => dUMP. Reaction R02100.
4) dUMP => dTMP. 5,10-Methylenetetrahydrofolate + dUMP + NADPH + H+ <=> Tetrahydrofolate + dTMP + NADP+ (R06613, EC 2.1.1.148). Catalysed by thymidylate synthase (FAD): F0310_04265.
5) dTMP => dTDP. ATP + dTMP <=> ADP + dTDP (R02094, EC 2.7.4.9). Catalysed by dTMP kinase: tmk (F0310_03955).
6) dTDP <=> dTTP. Reaction R02093.

[Further reactions]
UTP => CTP. ATP + UTP + Ammonia <=> ADP + Orthophosphate + CTP (R00571, EC 6.3.4.2). Catalysed by CTP synthase: pyrG (F0310_02850).
UTP => CTP. ATP + UTP + L-Glutamine + H2O <=> ADP + Orthophosphate + CTP + L-Glutamate (R00573, EC 6.3.4.2). Catalysed by CTP synthase: pyrG.
Uridine => UMP. ATP + Uridine <=> ADP + UMP (R00964, EC 2.7.1.48). Catalysed by uridine kinase: udk (F0310_00070).
Uridine => UMP. UTP + Uridine <=> UDP + UMP (R00967). Catalysed by uridine kinase: udk.
Uridine => UMP. GTP + Uridine <=> GDP + UMP (R00968, EC 2.7.1.48). Catalysed by uridine kinase: udk.
Uridine => UMP. ITP + Uridine <=> IDP + UMP (R00970). Catalysed by uridine kinase: udk.
Uridine => UMP. dGTP + Uridine <=> dGDP + UMP (R01880). Catalysed by uridine kinase: udk.
Uridine => UMP. dTTP + Uridine <=> dTDP + UMP (R02097). Catalysed by uridine kinase: udk.
Uridine => UMP. dCTP + Uridine <=> dCDP + UMP (R02327). Catalysed by uridine kinase: udk.
Uridine => UMP. dUTP + Uridine <=> dUDP + UMP (R02332). Catalysed by uridine kinase: udk.
dUMP => dUDP. ATP + dUMP <=> ADP + dUDP (R02098, EC 2.7.4.9). Catalysed by dTMP kinase: tmk.
Cytidine => CMP. ATP + Cytidine <=> ADP + CMP (R00513, EC 2.7.1.48). Catalysed by uridine kinase: udk.
Cytidine => CMP. UTP + Cytidine <=> UDP + CMP (R00516). Catalysed by uridine kinase: udk.
CMP <=> CDP. ATP + CMP <=> ADP + CDP (R00512, EC 2.7.4.25). Catalysed by CMP/dCMP kinase: cmk (F0310_00610).
CDP => dCDP. dCDP + Thioredoxin disulfide + H2O <=> Thioredoxin + CDP (R02024, EC 1.17.4.1). Catalysed by ribonucleoside-diphosphate reductase alpha chain: nrdE; ribonucleoside-diphosphate reductase beta chain: nrdF.
dCMP <=> dCDP. ATP + dCMP <=> ADP + dCDP (R01665, EC 2.7.4.25). Catalysed by CMP/dCMP kinase: cmk.
Deoxycytidine => Deoxyuridine. Deoxycytidine + H2O <=> Deoxyuridine + Ammonia (R02485, EC 3.5.4.5). Catalysed by cytidine deaminase: cdd (F0310_03065).
Cytidine => CMP. GTP + Cytidine <=> GDP + CMP (R00517, EC 2.7.1.48). Catalysed by uridine kinase: udk.
Cytidine => CMP. dATP + Cytidine <=> dADP + CMP (R01548). Catalysed by uridine kinase: udk.
Cytidine => Uridine. Cytidine + H2O <=> Uridine + Ammonia (R01878, EC 3.5.4.5). Catalysed by cytidine deaminase: cdd.
Cytidine => CMP. dGTP + Cytidine <=> dGDP + CMP (R02091). Catalysed by uridine kinase: udk.
Cytidine => CMP. dCTP + Cytidine <=> dCDP + CMP (R02371). Catalysed by uridine kinase: udk.
Cytidine => CMP. dUTP + Cytidine <=> dUDP + CMP (R02372). Catalysed by uridine kinase: udk.
